Ubiquitin mediated proteolysis - Mya arenaria (softshell)
KEGG pathway maea04120
Organism: Mya arenaria (softshell) (Eukaryotes > Animals > other Protostomes > Mollusks)
The steps and any description are KEGG's general ones. This genome's genes are matched to them by orthology.
Only part of this genome's gene assignments is listed here.
Class: Genetic Information Processing > Folding, sorting and degradation

Protein ubiquitination plays an important role in eukaryotic cellular processes. It mainly functions as a signal for 26S proteasome dependent protein degradation. The addition of ubiquitin to proteins being degraded is performed by a reaction cascade consisting of three enzymes, named E1 (ubiquitin activating enzyme), E2 (ubiquitin conjugating enzyme), and E3 (ubiquitin ligase). Each E3 has specificity to its substrate, or proteins to be targeted by ubiquitination. Many E3s are discovered in eukaryotes and they are classified into four types: HECT type, U-box type, single RING-finger type, and multi-subunit RING-finger type. Multi-subunit RING-finger E3s are exemplified by cullin-Rbx E3s and APC/C. They consist of a RING-finger-containing subunit (RBX1 or RBX2) that functions to bind E2s, a scaffold-like cullin molecule, adaptor proteins, and a target recognizing subunit that binds substrates.

Genes:
- 128228523: ubiquitin-conjugating enzyme E2 R [K02207; EC 2.3.2.23]
- 128235276: ubiquitin-large subunit ribosomal protein L40e [K02927]
- 128209934: ubiquitin-small subunit ribosomal protein S27Ae [K02977]
- 128233039: S-phase kinase-associated protein 1 [K03094]
- 128213804: TNF receptor-associated factor 6-like [K03175; EC 2.3.2.27]
- 128213900: TNF receptor-associated factor 6-A-like [K03175; EC 2.3.2.27]
- 128217522: ubiquitin-activating enzyme E1 [K03178; EC 6.2.1.45]
- 128234495: cullin 1 [K03347]
- 128208848: anaphase-promoting complex subunit 1 [K03348]
- 128223048: anaphase-promoting complex subunit 2 [K03349]
- 128232908: anaphase-promoting complex subunit 3 [K03350]
- 128212069: anaphase-promoting complex subunit 4 [K03351]
- 128224146: anaphase-promoting complex subunit 5 [K03352]
- 128220682: anaphase-promoting complex subunit 6 [K03353]
- 128230540: anaphase-promoting complex subunit 7 [K03354]
- 128212104: anaphase-promoting complex subunit 8 [K03355]
- 128227250: anaphase-promoting complex subunit 10 [K03357]
- 128228968: anaphase-promoting complex subunit 11 [K03358]
- 128231507: anaphase-promoting complex subunit 12 [K03359]
- 128211251: F-box and WD-40 domain protein 1/11 [K03362]
- 128213019: cell division cycle protein 20 homolog [K03363]
- 128220668: cell division cycle protein 20 homolog [K03363]
- 128214956: fizzy-related protein homolog [K03364]
- 128226536: E3 ubiquitin-protein ligase RBX1 [K03868; EC 2.3.2.32]
- 128219709: cullin 3 [K03869]
- 128231835: cullin 2 [K03870]
- 128223047: LOW QUALITY PROTEIN: von Hippel-Lindau disease tumor suppressor-like [K03871]
- 128231312: von Hippel-Lindau disease tumor suppressor-like [K03871]
- 128213987: elongin-C [K03872]
- 128232898: elongin-B [K03873]
- 128213014: F-box and leucine-rich repeat protein 1 (S-phase kinase-associated protein 2) [K03875]
- 128231499: E3 ubiquitin-protein ligase SIAH1 [K04506; EC 2.3.2.27]
- 128231478: ubiquitin-conjugating enzyme E2 L3 [K04552; EC 2.3.2.23]
- 128202950: ubiquitin-conjugating enzyme E2 J2 [K04554; EC 2.3.2.23]
- 128240364: ubiquitin-conjugating enzyme E2 G2 [K04555; EC 2.3.2.23]
- 128237438: parkin [K04556; EC 2.3.2.31]
- 128227599: ubiquitin-conjugating enzyme (huntingtin interacting protein 2) [K04649; EC 2.3.2.23]
- 128209301: E3 ubiquitin ligase SMURF1/2 [K04678; EC 2.3.2.26]
- 128227418: E3 SUMO-protein ligase PIAS1 [K04706; EC 2.3.2.-]
- 128234004: E3 ubiquitin-protein ligase CBL [K04707; EC 2.3.2.27]
- 128222366: baculoviral IAP repeat-containing protein 7-B-like [K04725; EC 2.3.2.27]
- 128237408: putative inhibitor of apoptosis isoform X1 [K04725; EC 2.3.2.27]
- 128238166: putative inhibitor of apoptosis isoform X1 [K04725; EC 2.3.2.27]
- 128238233: baculoviral IAP repeat-containing protein 3-like [K04725; EC 2.3.2.27]
- 128242200: NEDD4-like E3 ubiquitin-protein ligase WWP1 [K05633; EC 2.3.2.26]
- 128216694: polyubiquitin-C [K08770]
- 128227984: polyubiquitin-H [K08770]
- 128207823: F-box protein 2 [K10099]
- 128245575: DNA damage-binding protein 2 [K10140]
- 128223701: E3 ubiquitin-protein ligase RFWD2 [K10143; EC 2.3.2.27]
- 128218339: uncharacterized protein LOC128218339 [K10260]
- 128231137: F-box and WD-40 domain protein 8 [K10264]
- 128242816: kelch-like protein 26 [K10447]
- 128214550: kelch-like protein 19 [K10456]
- 128213879: DNA excision repair protein ERCC-8 [K10570]
- 128226565: de-etiolated-1 [K10571]
- 128228482: ubiquitin-conjugating enzyme E2 A [K10573; EC 2.3.2.23]
- 128232180: ubiquitin-conjugating enzyme E2 G1 [K10575; EC 2.3.2.23]
- 128217594: ubiquitin-conjugating enzyme E2 H [K10576; EC 2.3.2.23]
- 128222652: ubiquitin-conjugating enzyme E2 I [K10577]
- 128231189: ubiquitin-conjugating enzyme E2 M [K10579; EC 2.3.2.34]
- 128217646: ubiquitin-conjugating enzyme E2 N [K10580; EC 2.3.2.23]
- 128227340: ubiquitin-conjugating enzyme E2 Q [K10582; EC 2.3.2.23]
- 128211342: ubiquitin-conjugating enzyme E2 S [K10583; EC 2.3.2.23]
- 128214100: ubiquitin-conjugating enzyme E2 U [K10584; EC 2.3.2.23]
- 128234691: ubiquitin-conjugating enzyme E2 Z [K10585; EC 2.3.2.23]
- 128207531: baculoviral IAP repeat-containing protein 6 (apollon) [K10586; EC 2.3.2.23]
- 128227931: ubiquitin-protein ligase E3 A [K10587; EC 2.3.2.26]
- 128230045: LOW QUALITY PROTEIN: ubiquitin-protein ligase E3B-like [K10588; EC 2.3.2.26]
- 128230098: ubiquitin-protein ligase E3B-like [K10588; EC 2.3.2.26]
- 128213937: ubiquitin-protein ligase E3 C [K10589; EC 2.3.2.26]
- 128242712: E3 ubiquitin-protein ligase TRIP12 [K10590; EC 2.3.2.26]
- 128227479: E3 ubiquitin-protein ligase NEDD4 [K10591; EC 2.3.2.26]
- 128218453: E3 ubiquitin-protein ligase HUWE1 [K10592; EC 2.3.2.26]
- 128205539: E3 ubiquitin-protein ligase EDD1 [K10593; EC 2.3.2.26]
- 128228864: E3 ubiquitin-protein ligase HERC2 [K10595; EC 2.3.2.26]
- 128231435: RING-type E3 ubiquitin-protein ligase PPIL2-like [K10598; EC 5.2.1.8]
- 128231562: RING-type E3 ubiquitin-protein ligase PPIL2-like [K10598; EC 5.2.1.8]
- 128232691: pre-mRNA-processing factor 19-like [K10599; EC 2.3.2.27]
- 128211756: U-box domain-containing protein 5 [K10600; EC 2.3.2.27]
- 128209719: E3 ubiquitin-protein ligase synoviolin [K10601; EC 2.3.2.27]
- 128208217: E3 ubiquitin-protein ligase FANCL [K10606; EC 2.3.2.27]
- 128219876: cullin-4A-like [K10609]
- 128232298: DNA damage-binding protein 1 [K10610]
- 128218816: RING-box protein 2 [K10611]
- 128204225: E3 ubiquitin-protein ligase HERC4 [K10615; EC 2.3.2.26]
- 128209794: ubiquitin-like 1-activating enzyme E1 A [K10684; EC 6.2.1.45]
- 128242228: ubiquitin-like 1-activating enzyme E1 B [K10685; EC 6.2.1.45]
- 128217169: NEDD8-activating enzyme E1 [K10686; EC 6.2.1.64]
- 128213873: ubiquitin-conjugating enzyme E2 W [K10688; EC 2.3.2.23, 2.3.2.25]
- 128229247: ubiquitin-activating enzyme E1-like protein 2 [K10699; EC 6.2.1.45]
- 128240844: ubiquitin-conjugating enzyme E2 E [K20217; EC 2.3.2.23]
